Peptidoglycan biosynthesis in Methanococcus vannielii SB
Subsystem of KBase model GCF_000017165.1, a genome-scale metabolic model of Methanococcus vannielii SB. It holds 6 reactions and 3 genes.
The model file names no subsystems; reactions are grouped by the subsystem or pathway that their identifiers have in BiGG, VMH, KEGG or MetaCyc, so a group may be only a fragment of its pathway.

1. Undecaprenyl-diphospho-N-acetylmuramoyl-(N-acetylglucosamine)-L-alanyl-gamma-D-glutamyl-L-lysyl-D-alanyl-D-alanine:ammonia ligase (ADP-forming), EC 6.3.5.-
   ATP + NH3 + Undecaprenyl-diphospho-N-acetylmuramoyl-(N-acetylglucosamine)-L-alanyl-gamma-D-glutamyl-L-lysyl-D-alanyl-D-alanine -> ADP + Phosphate + H+ + Undecaprenyl-diphospho-N-acetylmuramoyl-(N-acetylglucosamine)-L-alanyl-D-isoglutaminyl-L-lysyl-D-alanyl-D-alanine  (cytosol)
   Genes: glnA [MEVAN_RS02655]
   KEGG R05030

2. Undecaprenyl-diphosphate phosphohydrolase, EC 3.6.1.27
   H2O + Bactoprenyl diphosphate -> Phosphate + 2 H+ + Undecaprenylphosphate  (cytosol)
   Genes: MEVAN_RS02380
   KEGG R05627

3. UDPMurAc(oyl-L-Ala-D-gamma-Glu-L-Lys-D-Ala-D-Ala):undecaprenyl-phosphate phospho-N-acetylmuramoyl-pentapeptide-transferase, EC 2.7.8.13
   Undecaprenylphosphate + UDPMurAc(oyl-L-Ala-D-gamma-Glu-L-Lys-D-Ala-D-Ala) <-> UMP + MurAc(oyl-L-Ala-D-gamma-Glu-L-Lys-D-Ala-D-Ala)-diphospho- undecaprenol  (cytosol)
   Genes: MEVAN_RS03745
   KEGG R05629

4. UDP-N-acetylmuramoyl-L-alanyl-gamma-D-glutamyl-meso-2,6-diaminopimeloyl-D-alanyl-D-alanine:undecaprenyl-phosphate phospho-N-acetylmuramoyl-pentapeptide-transferase, EC 2.7.8.13
   Undecaprenylphosphate + UDP-N-acetylmuramoyl-L-alanyl-D-glutamyl-6-carboxy-L-lysyl-D-alanyl- D-alanine <-> UMP + Undecaprenyl-diphospho-N-acetylmuramoyl-L-alanyl-D-glutamyl-meso-2-6-diaminopimeloyl-D-alanyl-D-alanine  (cytosol)
   Genes: MEVAN_RS03745
   KEGG R05630

5. UDP-N-acetyl-D-glucosamine:undecaprenyl-diphospho-N-acetylmuramoyl-L-alanyl-gamma-D-glutamyl-meso-2,6-diaminopimeloyl-D-alanyl-D-alanine 4-beta-N-acetylglucosaminlytransferase, EC 2.4.1.227
   UDP-N-acetylglucosamine + Undecaprenyl-diphospho-N-acetylmuramoyl-L-alanyl-D-glutamyl-meso-2-6-diaminopimeloyl-D-alanyl-D-alanine -> UDP + Undecaprenyl-diphospho-N-acetylmuramoyl--N-acetylglucosamine-L-ala-D-glu-meso-2-6-diaminopimeloyl-D-ala-D-ala  (cytosol)
   KEGG R05032

6. Undecaprenyl-diphospho-N-acetylmuramoyl-(N-acetylglucosamine)-, EC 6.3.1.2
   ATP + NH3 + Undecaprenyl-diphospho-N-acetylmuramoyl--N-acetylglucosamine-L-ala-D-glu-meso-2-6-diaminopimeloyl-D-ala-D-ala -> ADP + Phosphate + H+ + Undecaprenyl-diphospho-N-acetylmuramoyl-(N-acetylglucosamine)-L-alanyl-D-glutaminyl-meso-2,6-diaminopimeloyl-D-alanyl-D-alanine  (cytosol)
   Genes: glnA [MEVAN_RS02655]

Genes: MEVAN_RS03745, glnA, MEVAN_RS02380